Coenzyme A biosynthesis in Companilactobacillus versmoldensis DSM 14857 = KCTC 3814

Class: Cofactor biosynthesis. Proteins placed by automatic annotation (unreviewed entries).

Sub-pathway: CoA from (R)-pantothenate
Step 1 of 5: pantothenate kinase (EC 2.7.1.33). Genes: coaA (FC27_GL002318, A0A0R1SCT2)
  (R)-pantothenate + ATP = (R)-4'-phosphopantothenate + ADP + H(+) [RHEA:16373]
Step 3 of 5: phosphopantothenoylcysteine decarboxylase (EC 4.1.1.36); phosphopantothenate--cysteine ligase (CTP) (EC 6.3.2.5). Genes: coaBC (FC27_GL001030, A0A0R1SGL8)
  N-[(R)-4-phosphopantothenoyl]-L-cysteine + H(+) = (R)-4'-phosphopantetheine + CO2 [RHEA:16793]
  (R)-4'-phosphopantothenate + L-cysteine + CTP = N-[(R)-4-phosphopantothenoyl]-L-cysteine + CMP + diphosphate + H(+) [RHEA:19397]
Step 4 of 5: pantetheine-phosphate adenylyltransferase (EC 2.7.7.3). Genes: coaD (FC27_GL001408, A0A0R1SF24)
  (R)-4'-phosphopantetheine + ATP + H(+) = 3'-dephospho-CoA + diphosphate [RHEA:19801]
Step 5 of 5: dephospho-CoA kinase (EC 2.7.1.24). Genes: coaE (FC27_GL000023, A0A0R1SQ66)
  3'-dephospho-CoA + ATP = ADP + CoA + H(+) [RHEA:18245]
